Trehalose biosynthesis in Actibacterium naphthalenivorans

Class: Glycan biosynthesis. Proteins placed by automatic annotation (unreviewed entries).

Member: trehalose-phosphatase (EC 3.1.3.12). Genes: GGR17_003844 (A0A840CD62), GGR17_002608 (A0A840CHR9)
  alpha,alpha-trehalose 6-phosphate + H2O = alpha,alpha-trehalose + phosphate [RHEA:23420]
